Organism: Panicum virgatum
Source: SwitchgrassCyc enzyme list, placed on PMN pathways by enzyme name (computationally predicted pathway/genome database)

Reaction steps:
1. S-methyl-5'-thioadenosine + H2O => 5-(methylsulfanyl)-D-ribose + adenine (EC 3.2.2.9, 3.2.2.16)
   enzyme: 5'-methylthioadenosine nucleosidase, encoded by Pavir.4KG005600, Pavir.4KG005700, Pavir.3KG080700, Pavir.4NG009000
2. ATP + 5-(methylsulfanyl)-D-ribose => H+ + ADP + S-methyl-5-thio-α-D-ribose 1-phosphate (EC 2.7.1.100)
   enzyme: MTR kinase, encoded by Pavir.7KG385100, Pavir.7NG432500

Genes (6): Pavir.4KG005600, Pavir.4KG005700, Pavir.3KG080700, Pavir.4NG009000, Pavir.7KG385100, Pavir.7NG432500

Pathway name: S-methyl-5'-thioadenosine degradation I

Identifier: PWY-6754
Pathway class: S-methyl-5'-thioadenosine Degradation
Part of: L-methionine salvage cycle I (bacteria and plants); L-methionine salvage cycle II (plants)
Linked pathways: S-methyl-5'-thioadenosine -> spermine biosynthesis -> spermidine biosynthesis I
Evidence in the reference record: experimental
References: PMID 15557090

Summary (from the reference record of this pathway):
General Background S-methyl-5'-thioadenosine (MTA) is a side product in the biosynthesis of several important compounds. An important case is polyamine synthesis, where L-methionine is consumed through the utilization of S-adenosyl-L-methionine (SAM) in a reaction that releases MTA (see the pathway superpathway of polyamine biosynthesis II). MTA is a strong inhibitor of polyamine biosynthesis and transmethylation reactions, and its concentration needs to be tightly regulated. Another example is found in the pathogen Pseudomonas aeruginosa, where MTA is a by product in the synthesis of the autoinducer compounds PAI-1 and PAI-2 (see autoinducer AI-1 biosynthesis). To ensure that the pathways that produce MTA as a byproduct are not blocked, the organism must remove this compound. The most common way of achieving it is through the methionine salvage pathway, in which MTA is recycled through a series of reactions back to AMP and L-methionine. While the methionine salvage pathway is widely conserved, its initial steps, converting MTA to S-methyl-5-thio-α-D-ribose 1-phosphate, differ among microorganisms and plants (such as the bacteria Klebsiella pneumoniae [PMID 8694776] and Bacillus subtilis [PMID 12022921]), protozoans (such as Giardia intestinalis and Plasmodium falciparum [PMID 2854458]) and mammalian cells. The different routes employed by these organisms are described in the different pathways under S-methyl-5'-thioadenosine Degradation. About This Pathway This pathway is found mostly in bacteria and plants. In it MTA is degraded to S-methyl-5-thio-α-D-ribose 1-phosphate (MTRP) in two steps; MTA is initially cleaved to adenine and S-methyl-5-thio-D-ribose (MTR) by 5'-methylthioadenosine nucleosidase, followed by phosphorylation of MTR to MTRP by 5'-methylthioribose kinase.
